Tyrosine metabolism - Candidatus Methylacidiphilum fumarolicum
KEGG pathway mfh00350
Organism: Candidatus Methylacidiphilum fumarolicum (Prokaryotes > Bacteria > Verrucomicrobiota > Methylacidiphilum)
Projected from a reference pathway through KEGG orthologs, so not all of it need apply to this organism.
Class: Metabolism > Amino acid metabolism

Reactions
* L-Tyrosine <=> 3-(4-Hydroxyphenyl)pyruvate. L-Tyrosine + 2-Oxoglutarate <=> 3-(4-Hydroxyphenyl)pyruvate + L-Glutamate (R00734, EC 2.6.1.1, 2.6.1.9). Catalysed by aspartate aminotransferase: aspC (MFUM_1643); histidinol-phosphate aminotransferase: hisC (MFUM_2243).
* 3,4-Dihydroxyphenylacetaldehyde => 3,4-Dihydroxyphenylacetate. 3,4-Dihydroxyphenylacetaldehyde + NAD+ + H2O <=> 3,4-Dihydroxyphenylacetate + NADH + H+ (R03300, EC 1.2.1.39). Catalysed by phenylacetaldehyde dehydrogenase: dhaS (MFUM_0597), dhaS (MFUM_2408).
* 4-Hydroxyphenylacetaldehyde <=> 4-Hydroxyphenylacetate. 4-Hydroxyphenylacetaldehyde + NAD+ + H2O <=> 4-Hydroxyphenylacetate + NADH + H+ (R02695, EC 1.2.1.39). Catalysed by phenylacetaldehyde dehydrogenase: dhaS.
* 3-(4-Hydroxyphenyl)pyruvate <=> 2-Hydroxy-3-(4-hydroxyphenyl)propenoate (R03342, EC 5.3.2.1). Catalysed by phenylpyruvate tautomerase: MFUM_0129.
* Succinate semialdehyde => Succinate. Succinate semialdehyde + NAD+ + H2O <=> Succinate + NADH + H+ (R00713, EC 1.2.1.16). Catalysed by succinate-semialdehyde dehydrogenase / glutarate-semialdehyde dehydrogenase: gabD (MFUM_2024).
* Succinate semialdehyde => Succinate. Succinate semialdehyde + NADP+ + H2O <=> Succinate + NADPH + H+ (R00714, EC 1.2.1.16, 1.2.1.79). Catalysed by succinate-semialdehyde dehydrogenase / glutarate-semialdehyde dehydrogenase: gabD.
* 3,4-Dihydroxyphenylethyleneglycol <=> 3,4-Dihydroxymandelaldehyde. 3,4-Dihydroxyphenylethyleneglycol + NAD+ <=> 3,4-Dihydroxymandelaldehyde + NADH + H+ (R04880, EC 1.1.1.1). Catalysed by alcohol dehydrogenase, propanol-preferring: adhA (MFUM_0724), adhT (MFUM_2176).
